Pathway: Vancomycin resistance - Rhizobium sp. Kim5
KEGG pathway rhk01502
Organism: Rhizobium sp. Kim5 (Prokaryotes > Bacteria > Alphaproteobacteria > Rhizobium)
Derived from the reference map by orthology, which does not show that the pathway is active here.
Class: Human Diseases > Drug resistance: antimicrobial

Vancomycin (VCM) is a glycopeptide antibiotic agent that inhibits the synthesis of peptidolgycan in the production of bacterial cell walls. It is active in most Gram-positive bacteria and acts by binding to the D-Ala-D-Ala C-terminus of pentapeptide, thus blocking the addition of subunits to the peptidoglycan backbone. The resistance to VCM was first described among enterococci in the late 1980s in Europe. Subsequently, vancomycin-resistant enteococci (VRE) have been observed in many countries. The genes encoding resistance are carried on plasmids that can tranfer themselves from cell to cell and on tranponsons that can jump from plamids to the chromosome. Up to now, at least six resistance operon types are characterized, namely VanA, VanB, VanC, VanD, VanE and VanG. The VanA and VanB operons are detected on plasmids or in the chromosome, whereas the rest are found in the chromosome. In addition, Streptomyces, which is non-pathogenic, non-glycopeptide-producing actinomycete, also shows high-level resistance to VCM. In Streptomyces, novel genes (vanK and vanJ) are characterized with no counterparts found in the resistance clusters of pathogenic bacteria. The expression of vancomycin resistance pathway is induced by the VanS-VanR two component system, and D-Ala-D-Lac or D-Ala-D-Ser dipsipeptides are formed in place of D-Ala-D-Ala dipeptide. Thus, VCM cannot bind to pentadepsipeptide[D-Lac] or pentadepsipeptide[D-Ser]. The D-Ala-D-Lac variation shows high levels of resistance to VCM, especially in VanA type, wheras the D-Ala-D-Ser variation shows low levels of resistance. The modified pepidoglycan can interact with cross-linking enzymes (PBPs), thus cell wall is successfully formed.

[Genes]
* ddlA (Kim5_CH02592): D-alanine--D-alanine ligase A [K01921; EC 6.3.2.4]
* ddl (Kim5_CH03056): D-alanine--D-alanine ligase [K01921; EC 6.3.2.4]
* alr (Kim5_CH01569): alanine racemase [K01775; EC 5.1.1.1]
* dadX (Kim5_PC00445): alanine racemase [K01775; EC 5.1.1.1]
* murF (Kim5_CH03064): UDP-N-acetylmuramoyl-tripeptide--D-alanyl-D-alanine ligase [K01929; EC 6.3.2.10]
* mraY (Kim5_CH03063): phospho-N-acetylmuramoyl-pentapeptide-transferase [K01000; EC 2.7.8.13]
* murG (Kim5_CH03060): undecaprenyldiphospho-muramoylpentapeptide beta-N-acetylglucosaminyltransferase [K02563; EC 2.4.1.227]
